Gluconeogenesis in Nanobdella aerobiophila

Genome GCF_023169545.1 (Other_Archaea); 1 of 6 orthologous groups present.

- PpsA, Phosphoenolpyruvate synthase/pyruvate phosphate dikinase (COG0574; EC 2.7.9.1;EC 2.7.9.2): MJ2HA_RS01740 (WP_258393543.1, 543 aa), MJ2HA_RS03020 (WP_258393071.1, 759 aa)
  pyruvate + phosphate + ATP = phosphoenolpyruvate + AMP + diphosphate + H(+); pyruvate + ATP + H2O = phosphoenolpyruvate + AMP + phosphate + 2 H(+)
Not found in this genome: PckA (COG1866), PckG (COG1274), Fbp (COG0158), FbpC (COG3855), SuhB (COG0483)
